Cytoskeleton organisation > actin and tubulin folding > post-CCT Tubulin folding pathway > TFC tubulin folding cofactors > cofactor (TFC-A)
Punica granatum, MapMan bin assignment (PLAZA 5.0)

Identifier: 20.3.3.1.1
Parent bin: Cytoskeleton organisation > actin and tubulin folding > post-CCT Tubulin folding pathway > TFC tubulin folding cofactors

Genes assigned to this bin (1):
- PGR042G2124
